Pyridoxal 5'-phosphate biosynthesis in Thermosyntropha lipolytica DSM 11003

Class: Cofactor biosynthesis. Proteins placed by automatic annotation (unreviewed entries).

Member: pyridoxal 5'-phosphate synthase (glutamine hydrolyzing) (EC 4.3.3.6). Genes: pdxS (SAMN02745221_01822, A0A1M5QQS2)
  aldehydo-D-ribose 5-phosphate + D-glyceraldehyde 3-phosphate + L-glutamine = pyridoxal 5'-phosphate + L-glutamate + phosphate + 3 H2O + H(+) [RHEA:31507]
Member: pyridoxal 5'-phosphate synthase (glutamine hydrolyzing) (EC 4.3.3.6); glutaminase (EC 3.5.1.2). Genes: pdxT (SAMN02745221_01821, A0A1M5QQ50)
  aldehydo-D-ribose 5-phosphate + D-glyceraldehyde 3-phosphate + L-glutamine = pyridoxal 5'-phosphate + L-glutamate + phosphate + 3 H2O + H(+) [RHEA:31507]
  L-glutamine + H2O = L-glutamate + NH4(+) [RHEA:15889]
